Riboflavin biosynthesis in Corynebacterium ureicelerivorans

Class: Cofactor biosynthesis. Proteins placed by automatic annotation (unreviewed entries).

Sub-pathway: 2-hydroxy-3-oxobutyl phosphate from D-ribulose 5-phosphate
Step 1 of 1: 3,4-dihydroxy-2-butanone-4-phosphate synthase (EC 4.1.99.12); GTP cyclohydrolase II (EC 3.5.4.25). Genes: ribBA (CUREI_06480, A0A077HIU1)
  D-ribulose 5-phosphate = (2S)-2-hydroxy-3-oxobutyl phosphate + formate + H(+) [RHEA:18457]
  GTP + 4 H2O = 2,5-diamino-6-hydroxy-4-(5-phosphoribosylamino)-pyrimidine + formate + 2 phosphate + 3 H(+) [RHEA:23704]

Sub-pathway: 5-amino-6-(D-ribitylamino)uracil from GTP
Step 2 of 4: diaminohydroxyphosphoribosylaminopyrimidine deaminase (EC 3.5.4.26); 5-amino-6-(5-phosphoribosylamino)uracil reductase (EC 1.1.1.193). Genes: CUREI_06490 (A0A077HKZ1)
  2,5-diamino-6-hydroxy-4-(5-phosphoribosylamino)-pyrimidine + H2O + H(+) = 5-amino-6-(5-phospho-D-ribosylamino)uracil + NH4(+) [RHEA:21868]
  5-amino-6-(5-phospho-D-ribitylamino)uracil + NADP(+) = 5-amino-6-(5-phospho-D-ribosylamino)uracil + NADPH + H(+) [RHEA:17845]

Sub-pathway: riboflavin from 2-hydroxy-3-oxobutyl phosphate and 5-amino-6-(D-ribitylamino)uracil
Step 1 of 2: 6,7-dimethyl-8-ribityllumazine synthase (EC 2.5.1.78). Genes: ribH (CUREI_06475, A0A077HQM5)
  (2S)-2-hydroxy-3-oxobutyl phosphate + 5-amino-6-(D-ribitylamino)uracil = 6,7-dimethyl-8-(1-D-ribityl)lumazine + phosphate + 2 H2O + H(+) [RHEA:26152]
